nrcama
Organism: Danio rerio

Ligands in cell-cell communication lists:
- cntn1a (Contactin-1a): listed by CellChatDB; CNTN signalling; cell-cell contact; KEGG: mmu04514
- cntn1b: listed by CellChatDB; CNTN signalling; cell-cell contact; KEGG: mmu04514
- cntn2: listed by ConnectomeDB2025; inferred from the human pair; PMID 12139915, 1720120, 8641271
- ncanb: listed by ConnectomeDB2025; inferred from the human pair; PMID 7513709
- nfasca: listed by ConnectomeDB2025; inferred from the human pair; PMID 8922386, 9321706
- sema6cb: listed by ConnectomeDB2025; inferred from the human pair; PMID 22632726
- sema6d: listed by ConnectomeDB2025; inferred from the human pair; PMID 22632726